Glycerophospholipid metabolism in Ralstonia insidiosa

Class: Membrane lipid metabolism. Proteins placed by automatic annotation (unreviewed entries).

Member: glycerol-3-phosphate dehydrogenase [NAD(P)(+)] (EC 1.1.1.94); glycerol-3-phosphate dehydrogenase (NAD(+)) (EC 1.1.1.8). Genes: gpsA (A9Y76_01425, A0A192A247)
  sn-glycerol 3-phosphate + NAD(+) = dihydroxyacetone phosphate + NADH + H(+) [RHEA:11092]
  sn-glycerol 3-phosphate + NADP(+) = dihydroxyacetone phosphate + NADPH + H(+) [RHEA:11096]
